Glycogen metabolism in Zosterops hypoxanthus

Class: Glycan biosynthesis. Proteins placed by automatic annotation (unreviewed entries).

Other members. Genes: Phka1 (ZOSHYP_R07847, A0A7L2KN09), Phka2 (ZOSHYP_R10769, A0A7L2KTB6), Phkb (ZOSHYP_R08552, A0A7L2KVP7)
